Organism: Halostagnicola larsenii XH-48. Proteins placed by automatic annotation (unreviewed entries).

Member: trehalose-phosphatase (EC 3.1.3.12). Genes: HALLA_19770 (W0JU72)
  alpha,alpha-trehalose 6-phosphate + H2O = alpha,alpha-trehalose + phosphate [RHEA:23420]

Pathway: trehalose biosynthesis (glycan biosynthesis) in Halostagnicola larsenii XH-48.
